Organism: Plenodomus tracheiphilus IPT5. Proteins placed by automatic annotation (unreviewed entries).

Sub-pathway: L-threonine from L-aspartate
Step 2 of 5: aspartate-semialdehyde dehydrogenase (EC 1.2.1.11). Genes: T440DRAFT_438253 (A0A6A7BNJ0)
  L-aspartate 4-semialdehyde + phosphate + NADP(+) = 4-phospho-L-aspartate + NADPH + H(+) [RHEA:24284]
Step 3 of 5: homoserine dehydrogenase (EC 1.1.1.3). Genes: T440DRAFT_445681 (A0A6A7BBH3)
  L-homoserine + NADP(+) = L-aspartate 4-semialdehyde + NADPH + H(+) [RHEA:15761]
Step 4 of 5: homoserine kinase (EC 2.7.1.39). Genes: T440DRAFT_466697 (A0A6A7BDV4)
  L-homoserine + ATP = O-phospho-L-homoserine + ADP + H(+) [RHEA:13985]

Not placed at a step:
Other members. Genes: T440DRAFT_439341 (A0A6A7BLQ5)

Pathway: L-threonine biosynthesis (amino-acid biosynthesis) in Plenodomus tracheiphilus IPT5.
